AGORA2 Bulleidia extructa W1219, a genome-scale metabolic model of Bulleidia extructa W1219: subsystems with one or two reactions

1. 3, 4-Dihydroxyphenylethyleneglycol:NAD+ Oxidoreductase, EC 1.1.1.1
   3,4-Dihydroxymandelaldehyde + proton + Nicotinamide adenine dinucleotide - reduced <-> 3,4-Dihydroxyphenylethyleneglycol + Nicotinamide adenine dinucleotide  (cytosol)
   Genes: g.2936.peg.1127 or g.2936.peg.1107
2. Tyrosine Transaminase, EC 2.6.1.1, 2.6.1.5, 2.6.1.57, 2.6.1.9
   2-Oxoglutarate + L-tyrosine <-> 3-(4-hydroxyphenyl)pyruvate + L-glutamate  (cytosol)
   Genes: 679192.3.777_21_16.peg or 679192.3.777_21_16.peg
Subsystem: Tyrosine metabolism

1. Alanyl Aminopeptidase (Cys-Gly), EC 3.4.11.1, 3.4.11.2, 3.4.11.23, 3.4.13.-, 3.4.13.18
   L-cysteinylglycine + Water -> L-cysteine + Glycine  (cytosol)
   Genes: g.2936.peg.472
2. glutathione disulfide reductase, EC 1.8.1.7
   2 Reduced glutathione + Nicotinamide adenine dinucleotide phosphate <-> Oxidized glutathione + proton + Nicotinamide adenine dinucleotide phosphate - reduced  (cytosol)
Subsystem: Glutathione metabolism

1. L-ascorbate 6-phosphate lactonase, EC 3.1.1.-
   L-ascorbate-6-phosphate + Water -> 3-keto-L-gulonate-6-phosphate + proton  (cytosol)
   Genes: g.2936.peg.710
Subsystem: Ascorbate and aldarate metabolism

1. Coproporphyrinogen Oxidase (O2 Required), EC 1.3.3.3
   Coproporphyrinogen III + 2 proton + O2 -> 2 Carbon dioxide + 2 Water + Protoporphyrinogen IX  (cytosol)
   Genes: g.2936.peg.528
Subsystem: Heme synthesis

1. diaminopimelate decarboxylase, EC 4.1.1.20
   meso-2,6-Diaminoheptanedioate + proton -> Carbon dioxide + L-lysine  (cytosol)
   Genes: g.2936.peg.937
2. Dihydrodipicolinate reductase (NADPH), reversible, EC 1.3.1.26
   2,3-Dihydrodipicolinate + proton + Nicotinamide adenine dinucleotide phosphate - reduced <-> Nicotinamide adenine dinucleotide phosphate + 2,3,4,5-Tetrahydrodipicolinate  (cytosol)
Subsystem: Lysine metabolism

1. Cytidine Deaminase (Gemcitabine)
   Gemcitabine + Water + proton -> 2,2-Difluorodeoxyuridine + Ammonium  (cytosol)
   Genes: 679192.3.1298.peg
Subsystem: Drug metabolism

1. NG,NG-Dimethyl-L-arginine dimethylamidohydrolase, EC 3.5.3.18
   NG,NG-Dimethyl-L-arginine + Water <-> L-citrulline + Dimethylamine  (cytosol)
   Genes: g.2936.peg.402 or g.2936.peg.79
Subsystem: Others

1. UTP-glucose-1-phosphate uridylyltransferase (irreversible), EC 2.7.7.64, 2.7.7.9
   D-Glucose 1-phosphate + proton + UTP -> Diphosphate + UDPglucose  (cytosol)
2. b-galactosidase, EC 3.2.1.23
   Water + Lactose -> D-Galactose + D-glucose  (cytosol)
   Genes: g.2936.peg.104 or g.2936.peg.104
Subsystem: Galactose metabolism

1. Glutamyl-tRNA synthetase, EC 6.1.1.17
   ATP + L-glutamate + tRNA (Glu) -> AMP + L-Glutamyl-tRNA(Glu) + Diphosphate  (cytosol)
   Genes: g.2936.peg.760
Subsystem: tRNA Charging

1. NADH peroxidase
   Hydrogen peroxide + proton + Nicotinamide adenine dinucleotide - reduced <-> 2 Water + Nicotinamide adenine dinucleotide  (cytosol)
   Genes: g.2936.peg.898 or g.2936.peg.898
Subsystem: Miscellaneous

1. 3-deoxy-manno-octulosonate cytidylyltransferase, EC 2.7.7.38
   CTP + 3-Deoxy-D-manno-2-octulosonate -> CMP-3-deoxy-D-manno-octulosonate + Diphosphate  (cytosol)
   Genes: g.2936.peg.1274
Subsystem: Lipopolysaccharide biosynthesis

1. acetoacetyl-CoA reductase reversible
   Acetoacetyl-CoA + proton + Nicotinamide adenine dinucleotide phosphate - reduced -> (S)-3-hydroxybutanoyl-CoA(4-) + Nicotinamide adenine dinucleotide phosphate  (cytosol)
   Genes: g.2936.peg.441 or g.2936.peg.441
Subsystem: Butanoate metabolism

1. Pyridoxine biosynthesis glutamine amidotransferase, EC 2.4.2.-
   Glyceraldehyde 3-phosphate + L-glutamine + D-ribulose 5-phosphate(2-) -> L-glutamate + 3 Water + proton + hydrogenphosphate + Pyridoxal 5-phosphate  (cytosol)
Subsystem: Vitamin B6 metabolism

1. Inorganic Diphosphatase, EC 3.6.1.1
   Water + Diphosphate -> proton + 2 hydrogenphosphate  (cytosol)
   Genes: g.2936.peg.935 or g.2936.peg.510
Subsystem: Oxidative phosphorylation

1. Retinol Dehydrogenase (All-Trans), EC 1.1.1.1, 1.1.1.105
   Nicotinamide adenine dinucleotide + All-trans-Retinol <-> proton + Nicotinamide adenine dinucleotide - reduced + All-trans-Retinal  (cytosol)
   Genes: g.2936.peg.1127 or g.2936.peg.1107
Subsystem: Vitamin A metabolism

1. hydrogen peroxide reductase (thioredoxin), EC 1.11.1.7
   Hydrogen peroxide + Reduced thioredoxin -> 2 Water + Oxidized thioredoxin  (cytosol)
   Genes: g.2936.peg.1091
Subsystem: ROS detoxification

1. Thioredoxin reductase (EC 1.8.1.9)
   proton + Nicotinamide adenine dinucleotide phosphate - reduced + Oxidized thioredoxin <-> Nicotinamide adenine dinucleotide phosphate + Reduced thioredoxin  (cytosol)
   Genes: g.2936.peg.1374
2. Thiosulfate thiol sulfurtransferase
   2 Reduced glutathione + thiosulfate(2-) <-> Oxidized glutathione + Hydrogen sulfide + Sulfite  (cytosol)
   Genes: g.2936.peg.1026
Subsystem: Sulfur metabolism

1. Alcohol Dehydrogenase Bile Acid Biosynthesis
   Nicotinamide adenine dinucleotide + 5beta-cholestane-3alpha,7alpha,26-triol <-> proton + Nicotinamide adenine dinucleotide - reduced + 3alpha,7alpha-dihydroxy-5beta-cholestan-26-al  (cytosol)
   Genes: g.2936.peg.1107 or g.2936.peg.1127
Subsystem: Bile acid synthesis